# DNA > synthesis/chromatin structure > histone > core > H2B;DNA > synthesis/chromatin structure > histone > core > H2A;DNA > synthesis/chromatin structure > histone

Organism: Chlamydomonas reinhardtii
Source: MapMan bin assignment (MapMan 3, JGI v5.5)

Genes assigned to this bin (27):
- CHLRE_01g062172v5 (uncharacterized protein)
- CHLRE_06g264800v5 (uncharacterized protein)
- CHLRE_06g264900v5 (uncharacterized protein)
- CHLRE_06g265400v5 (uncharacterized protein)
- CHLRE_06g266750v5 (uncharacterized protein)
- CHLRE_06g268100v5 (uncharacterized protein)
- CHLRE_06g268250v5 (uncharacterized protein)
- CHLRE_06g273850v5 (uncharacterized protein)
- CHLRE_06g274250v5 (uncharacterized protein)
- CHLRE_06g274750v5 (uncharacterized protein)
- CHLRE_06g275800v5 (uncharacterized protein)
- CHLRE_06g276550v5 (uncharacterized protein)
- CHLRE_06g276900v5 (uncharacterized protein)
- CHLRE_12g504550v5 (uncharacterized protein)
- CHLRE_12g504700v5 (uncharacterized protein)
- CHLRE_12g505600v5 (uncharacterized protein)
- CHLRE_12g506200v5 (uncharacterized protein)
- CHLRE_13g570050v5 (uncharacterized protein)
- CHLRE_13g590750v5 (uncharacterized protein)
- CHLRE_13g591200v5 (uncharacterized protein)
- CHLRE_17g708600v5 (uncharacterized protein)
- CHLRE_17g709150v5 (uncharacterized protein)
- CHLRE_17g710450v5 (uncharacterized protein)
- CHLRE_17g711750v5 (uncharacterized protein)
- CHLRE_17g713450v5 (uncharacterized protein)
- CHLRE_17g714050v5 (uncharacterized protein)
- CHLRE_17g714550v5 (uncharacterized protein)

Parent bin: DNA > synthesis/chromatin structure > histone > core > H2B;DNA > synthesis/chromatin structure > histone > core > H2A;DNA > synthesis/chromatin structure
